Organism: Asparagus officinalis
Source: MapMan bin assignment (PLAZA 5.0)

Subunit alpha (3):
evm.TU.AsparagusV1_08.2563.V1.1, evm.TU.AsparagusV1_01.696.V1.1, evm.TU.AsparagusV1_07.1882.V1.1

Subunit beta (2):
evm.TU.AsparagusV1_Unassigned.140.V1.1, evm.TU.AsparagusV1_01.581.V1.1

MapMan bin: Photosynthesis > calvin cycle > ribulose-1,5-bisphosphat carboxylase/oxygenase (RuBisCo) activity > RuBisCo assembly > CPN60 chaperonin heterodimer
Identifier: 1.2.1.2.1
Parent bin: Photosynthesis > calvin cycle > ribulose-1,5-bisphosphat carboxylase/oxygenase (RuBisCo) activity > RuBisCo assembly
Child terms with annotated genes: Photosynthesis > calvin cycle > ribulose-1,5-bisphosphat carboxylase/oxygenase (RuBisCo) activity > RuBisCo assembly > CPN60 chaperonin heterodimer > subunit alpha (3); Photosynthesis > calvin cycle > ribulose-1,5-bisphosphat carboxylase/oxygenase (RuBisCo) activity > RuBisCo assembly > CPN60 chaperonin heterodimer > subunit beta (2)
